Selenocysteinyl-tRNA(Sec) biosynthesis in Thermomonospora umbrina

Class: Aminoacyl-tRNA biosynthesis. Proteins placed by automatic annotation (unreviewed entries).

Sub-pathway: L-seryl-tRNA(Sec) from L-serine and tRNA(Sec)
Step 1 of 1: serine--tRNA ligase (EC 6.1.1.11). Genes: serS (DFJ69_2953, A0A3D9SSM2)
  tRNA(Ser) + L-serine + ATP = L-seryl-tRNA(Ser) + AMP + diphosphate + H(+) [RHEA:12292]
  tRNA(Sec) + L-serine + ATP = L-seryl-tRNA(Sec) + AMP + diphosphate + H(+) [RHEA:42580]

Sub-pathway: selenocysteinyl-tRNA(Sec) from L-seryl-tRNA(Sec) (bacterial route)
Step 1 of 1: L-seryl-tRNA(Sec) selenium transferase (EC 2.9.1.1). Genes: selA (DFJ69_6663, A0A3D9T3W2)
  L-seryl-tRNA(Sec) + selenophosphate + H(+) = L-selenocysteinyl-tRNA(Sec) + phosphate [RHEA:22728]
